Organism: Sinorhizobium saheli. Proteins placed by automatic annotation (unreviewed entries).

Sub-pathway: iminoaspartate from L-aspartate (oxidase route)
Step 1 of 1: L-aspartate oxidase (EC 1.4.3.16). Genes: ATB98_17310 (A0A178YC78)
  L-aspartate + O2 = iminosuccinate + H2O2 [RHEA:25876]

Sub-pathway: nicotinate D-ribonucleotide from nicotinate
Step 1 of 1: nicotinate phosphoribosyltransferase (EC 6.3.4.21). Genes: pncB (ATB98_19730, A0A178YC68)
  5-phospho-alpha-D-ribose 1-diphosphate + nicotinate + ATP + H2O = nicotinate beta-D-ribonucleotide + ADP + phosphate + diphosphate [RHEA:36163]

Sub-pathway: quinolinate from iminoaspartate
Step 1 of 1: quinolinate synthase (EC 2.5.1.72). Genes: nadA (ATB98_17315, A0A178YB10)
  iminosuccinate + dihydroxyacetone phosphate = quinolinate + phosphate + 2 H2O + H(+) [RHEA:25888]

Sub-pathway: nicotinate D-ribonucleotide from quinolinate
Step 1 of 1: nicotinate-nucleotide diphosphorylase (carboxylating) (EC 2.4.2.19). Genes: ATB98_17305 (A0A178YBI7)
  nicotinate beta-D-ribonucleotide + CO2 + diphosphate = quinolinate + 5-phospho-alpha-D-ribose 1-diphosphate + 2 H(+) [RHEA:12733]

Sub-pathway: deamido-NAD(+) from nicotinate D-ribonucleotide
Step 1 of 1: nicotinate-nucleotide adenylyltransferase (EC 2.7.7.18). Genes: nadD (ATB98_11190, A0A178YE35)
  nicotinate beta-D-ribonucleotide + ATP + H(+) = deamido-NAD(+) + diphosphate [RHEA:22860]

Sub-pathway: NAD(+) from deamido-NAD(+) (L-Gln route)
Step 1 of 1: NAD(+) synthase (glutamine-hydrolyzing) (EC 6.3.5.1). Genes: nadE (ATB98_21675, A0A178YSE9)
  deamido-NAD(+) + L-glutamine + ATP + H2O = L-glutamate + AMP + diphosphate + NAD(+) + H(+) [RHEA:24384]

Sub-pathway: NAD(+) from deamido-NAD(+) (ammonia route)
Step 1 of 1: NAD(+) synthase (EC 6.3.1.5). Genes: nadE (ATB98_13495, A0A178YH60)
  deamido-NAD(+) + NH4(+) + ATP = AMP + diphosphate + NAD(+) + H(+) [RHEA:21188]

Pathway: NAD(+) biosynthesis (cofactor biosynthesis) in Sinorhizobium saheli.
